Organism: Zostera marina
Source: MapMan bin assignment (PLAZA 5.0)

Deubiquitinase (5):
Zosma04g22610 Zosma05g28470 Zosma04g19090 Zosma04g19070 Zosma01g27770

Deubiquitinase recruiting protein (2):
Zosma03g29670, Zosma06g22940

MapMan bin: Vesicle trafficking > endocytic trafficking > ubiquitylated cargo adaptation > cargo deubiquitination
Identifier: 22.4.3.2
Parent bin: Vesicle trafficking > endocytic trafficking > ubiquitylated cargo adaptation
Child terms with annotated genes: Vesicle trafficking > endocytic trafficking > ubiquitylated cargo adaptation > cargo deubiquitination > deubiquitinase (AMSH) (5); Vesicle trafficking > endocytic trafficking > ubiquitylated cargo adaptation > cargo deubiquitination > deubiquitinase recruiting protein (BRO1) (2)
